Nitrogen metabolism in Neisseria animaloris DSM 21642
Subsystem of EMBL GEMs Neisseria animaloris DSM 21642, a genome-scale metabolic model of Neisseria animaloris DSM 21642. It holds 5 reactions and 4 genes.
The model file names no subsystems; reactions are grouped by the subsystem or pathway that their identifiers have in BiGG, VMH, KEGG or MetaCyc, so a group may be only a fragment of its pathway.

reaction | equation | compartment | EC | gene rule | PMID
ALLTN: Allantoinase | Allantoin + H2O => Allantoate + H+ | cytosol | 3.5.2.5 | WP_085389871.1 | -
CBMKr: Carbamate kinase | ATP + CO2 + Ammonium <=> ADP + Carbamoyl phosphate + 2 H+ | cytosol | 2.7.2.2 | WP_085389224.1 | -
GLYCL_2: GLYCL 2 | CO2 + 5,10-Methylenetetrahydrofolate + NADH + Ammonium => Glycine + NAD+ + 5,6,7,8-Tetrahydrofolate | cytosol | 2.1.2.10 | WP_085391027.1 | -
NORZpp: Nitric Oxide reductase (cytochrome b) periplasmic | Menaquinol 8 [cytosol] + 2 Nitric oxide [periplasm] => Menaquinone 8 [cytosol] + H2O [periplasm] + Nitrous oxide [periplasm] | several | - | WP_085389247.1 | -
UGLYCH: Ureidoglycolate hydrolase | 2 H+ + H2O + (-)-Ureidoglycolate => CO2 + Glyoxylate + 2 Ammonium | cytosol | 3.5.3.19 | - | -